Lyases: carbon-oxygen lyases (EC 4.2) in the metabolic network rhea_LACPL of Lactiplantibacillus plantarum (strain ATCC BAA-793 / NCIMB 8826 / WCFS1) (Lactobacillus plantarum)

- imidazoleglycerol-phosphate dehydratase: D-erythro-1-(imidazol-4-yl)glycerol 3-phosphate <=> 3-(imidazol-4-yl)-2-oxopropyl phosphate + H2O [generic compartment 1]. Genes: hisB. EC 4.2.1.19
- ADP-dependent NAD(P)H-hydrate dehydratase: ADP + (6S)-NADHX <=> NADH + AMP + H(+) + phosphate [generic compartment 1]. Genes: lp_1320. EC 4.2.1.136
- ADP-dependent NAD(P)H-hydrate dehydratase: ADP + (6S)-NADPHX <=> AMP + NADPH + H(+) + phosphate [generic compartment 1]. Genes: lp_1320. EC 4.2.1.136
- 3-dehydroquinate synthase: 7-phospho-2-dehydro-3-deoxy-D-arabino-heptonate <=> 3-dehydroquinate + phosphate [generic compartment 1]. Genes: aroB. EC 4.2.3.4
- 3-dehydroquinate dehydratase: 3-dehydroshikimate + H2O <=> 3-dehydroquinate [generic compartment 1]. Genes: aroD. EC 4.2.1.10
- 3-hydroxyacyl-[acyl-carrier-protein] dehydratase: a (2E)-enoyl-[ACP] + H2O <=> a (3R)-hydroxyacyl-[ACP] [generic compartment 1]. Genes: fabZ. EC 4.2.1.59
- DNA-(apurinic or apyrimidinic site) lyase: a 5'-end 5'-phospho-2'-deoxyribonucleoside-DNA + a 3'-end 2'-deoxyribonucleotide-(2,3-dehydro-2,3-deoxyribose 5'-phosphate)-DNA <=> 2'-deoxyribonucleotide-(2'-deoxyribose 5'-phosphate)-2'-deoxyribonucleotide-DNA [generic compartment 1]. Genes: fpg. EC 4.2.99.18
- tryptophan synthase: L-tryptophan + D-glyceraldehyde 3-phosphate + H2O <=> (1S,2R)-1-C-(indol-3-yl)glycerol 3-phosphate + L-serine [generic compartment 1]. Genes: lp_1658 or lp_1657. EC 4.2.1.20
- N-acetylmuramic acid 6-phosphate etherase: N-acetyl-beta-D-muramate 6-phosphate + H2O <=> N-acetyl-beta-D-glucosamine 6-phosphate + (R)-lactate [generic compartment 1]. Genes: lp_3508 or lp_3523. EC 4.2.1.126
- myo-inosose-2 dehydratase: scyllo-inosose <=> 3D-3,5/4-trihydroxycyclohexane-1,2-dione + H2O [generic compartment 1]. Genes: iolE. EC 4.2.1.44
- chorismate synthase: 5-O-(1-carboxyvinyl)-3-phosphoshikimate <=> chorismate + phosphate [generic compartment 1]. Genes: aroC. EC 4.2.3.5
- phosphopyruvate hydratase: (2R)-2-phosphoglycerate <=> phosphoenolpyruvate + H2O [generic compartment 1]. Genes: eno1 or eno2. EC 4.2.1.11
